Organism: Ceratophyllum demersum
Source: MapMan bin assignment (PLAZA 5.0)

Genes assigned to this bin (4):
CDE12G0883, CDE06G1892, CDE11G0897, CDE01G0675

MapMan bin: Cell cycle organisation > mitosis and meiosis > meiotic recombination > DNA strand exchange > RPA presynaptic filament assembly factor complex > component RPA1
Identifier: 13.3.5.4.4.1
Parent bin: Cell cycle organisation > mitosis and meiosis > meiotic recombination > DNA strand exchange > RPA presynaptic filament assembly factor complex
